Organism: Oceanicella actignis. Proteins placed by automatic annotation (unreviewed entries).

Sub-pathway: FAD from FMN
Step 1 of 1: FAD synthase (EC 2.7.7.2); riboflavin kinase (EC 2.7.1.26). Genes: SAMN05216200_11197 (A0A1M7TY58)
  FMN + ATP + H(+) = FAD + diphosphate [RHEA:17237]
  riboflavin + ATP = FMN + ADP + H(+) [RHEA:14357]

Pathway: FAD biosynthesis (cofactor biosynthesis) in Oceanicella actignis.
